One subsystem of EMBL GEMs Cellulophaga tyrosinoxydans DSM 21164, a genome-scale metabolic model of Cellulophaga tyrosinoxydans DSM 21164: 3 reactions and 1 gene.
The model file names no subsystems; reactions are grouped by the subsystem or pathway that their identifiers have in BiGG, VMH, KEGG or MetaCyc, so a group may be only a fragment of its pathway.

- H2O + Formamide -> Formate + Ammonium in the cytosol. FORAMD (EC 3.5.1.49), no gene assigned.
- ATP + D Gluconate -> 6-Phospho-D-gluconate + ADP + H+ in the cytosol. Gluconokinase (EC 2.7.1.12), no gene assigned.
- Beta D glucose 6 phosphate <-> Beta D Glucose 1 phosphate in the cytosol. B phosphoglucomutase (EC 5.4.2.6), encoded by WP_084060538.1.

Subsystem: Carbohydrates and related molecules